Organism: Saccharum spontaneum
Source: WildsugarcaneCyc enzyme list, placed on PMN pathways by enzyme name (computationally predicted pathway/genome database)

Steps:
1. (S)-(+)-allantoin + H2O => H+ + allantoate (EC 3.5.2.5)
   enzyme: allantoinase, encoded by SSPON.05G0000590-1A, SSPON.05G0000590-2D
2. H2O + allantoate => (S)-ureidoglycolate + urea (EC 3.5.3.4)
   no enzyme is linked to this step in the database

Genes (2): SSPON.05G0000590-1A, SSPON.05G0000590-2D

Pathway name: allantoin degradation to ureidoglycolate I (urea producing)

Identifier: PWY-5697
Pathway class: Allantoin Degradation
Evidence in the reference record: computational

Summary (from the reference record of this pathway):
Many organisms that degrade (S)-(+)-allantoin do so with the concomitant production of urea. There are two steps in which urea can form during allantoin degradation, and the first of them is the conversion of allantoate to (S)-ureidoglycolate (other organisms can perform this conversion with production of ammonia, see allantoin degradation to ureidoglycolate II (ammonia producing)). The enzyme responsible for this reaction is allantoicase, also known as allantoate amidinohydrolase. The urea that is formed is usually broken down to ammonia, either directly, by the enzyme urease, or in two steps, via the intermediate urea-1-carboxylate (see Urea Degradation).
